Heme biosynthesis in Gloeocapsopsis dulcis AAB1

Genome GCA_032163395.1 (Cyanobacteriota); 12 of 14 orthologous groups present.

- GlnS, Glutamyl-tRNA synthetase (COG0008; EC 6.1.1.17): P0S91_03490 (WNN90176.1, 482 aa)
- HemA, Glutamyl-tRNA reductase (COG0373; EC 1.2.1.70): P0S91_00615 (WNN89637.1, 428 aa)
- HemL, Glutamate-1-semialdehyde aminotransferase (COG0001; EC 5.4.3.8): P0S91_15830 (WNN91993.1, 433 aa)
- HemB, Delta-aminolevulinic acid dehydratase (porphobilinogen synthase) (COG0113; EC 4.2.1.24): P0S91_19865 (WNN88519.1, 340 aa), P0S91_23810 (WNN89229.1, 326 aa)
- HemC, Porphobilinogen deaminase (COG0181; EC 2.5.1.61): P0S91_18730 (WNN88310.1, 326 aa)
- HemD, Uroporphyrinogen-III synthase (COG1587; EC 4.2.1.75): P0S91_08145 (WNN91035.1, 511 aa)
- HemE, Uroporphyrinogen-III decarboxylase (COG0407; EC 4.1.1.37): P0S91_23060 (WNN89097.1, 349 aa)
- HemF, Coproporphyrinogen III oxidase, oxygen-dependent (COG0408; EC 1.3.3.3): P0S91_00475 (WNN89612.1, 342 aa)
- HemN, Coproporphyrinogen III oxidase, SAM-dependent (COG0635; EC 1.3.98.3): P0S91_04200 (WNN90306.1, 412 aa)
- FldA, Protoporphyrinogen IX dehydrogenase (menaquionone) (COG0716; EC 1.3.5.3): P0S91_09020 (WNN91930.1, 169 aa)
- HemJ, Protoporphyrinogen oxidase HemJ (COG1981; EC 1.3.99.-): P0S91_05775 (WNN90592.1, 188 aa)
- HemH, Protoheme ferro-lyase (ferrochelatase) (COG0276; EC 4.99.1.1): P0S91_01075 (WNN89721.1, 379 aa), P0S91_09560 (WNN91291.1, 387 aa)
Not found in this genome: HemY (COG1232), CysG2 (COG1648)
